FMN biosynthesis in Flavobacterium reichenbachii

Class: Cofactor biosynthesis. Proteins placed by automatic annotation (unreviewed entries).

Sub-pathway: FMN from riboflavin (ATP route)
Step 1 of 1: riboflavin kinase (EC 2.7.1.26); FAD synthase (EC 2.7.7.2). Genes: IW19_03830 (A0A085ZJU9)
  riboflavin + ATP = FMN + ADP + H(+) [RHEA:14357]
  FMN + ATP + H(+) = FAD + diphosphate [RHEA:17237]
